LPS core biosynthesis in Duganella guangzhouensis

Class: Bacterial outer membrane biogenesis. Proteins placed by automatic annotation (unreviewed entries).

Member: lipid IVA 3-deoxy-D-manno-octulosonic acid transferase (EC 2.4.99.12). Genes: GJ699_22225 (A0A6I2L4L1)
  lipid IVA (E. coli) + CMP-3-deoxy-beta-D-manno-octulosonate = alpha-Kdo-(2->6)-lipid IVA (E. coli) + CMP + H(+) [RHEA:28066]
